Mitophagy - animal - Conger conger (European conger)
KEGG pathway ccog04137
Organism: Conger conger (European conger) (Eukaryotes > Animals > Fishes > other Teleostei)
Genes are placed on KEGG's reference pathway by orthology. The organism may not use every step.
Class: Cellular Processes > Transport and catabolism

[Interactions and regulation (reference wiring, genes placed by orthology)]
- 133131485 [AMFR] activates the complex of ubb group (ubb, ubc, 133125709 [RP-L40e], 133128521 [RP-L40e], 133118705 [RP-S27Ae], 133122153 [RP-S27Ae], 133108392 [UBB_C]) + mfn2 group (mfn2, rhot1b, rhot2, fkbp8, fkbp16, tomm70, 133126934 [MFN1], 133129363 [MFN1], 133114402 [RHOT1], 133114752 [RHOT2], 133128718 [FKBP8]) by ubiquitination.
- 133122000 [SMURF] activates the complex of ubb group + mfn2 group by ubiquitination.
- The complex of pink1 + tomm40/si:dkey-71l1.1/133137041 [TOM40] + tomm70 + tomm7 activates siah1/133112099 [SIAH1], arih1/133130780 [ARIH1] and becn1.
- The complex of pink1 + tomm40/si:dkey-71l1.1/133137041 [TOM40] + tomm70 + tomm7 activates prkn by phosphorylation.
- arih1/133130780 [ARIH1] activates the complex of ubb group + mfn2 group by ubiquitination.
- siah1/133112099 [SIAH1] activates the complex of ubb group + mfn2 group by ubiquitination.
- prkn activates the complex of ubb group + mfn2 group by ubiquitination.
- prkn inhibits mfn2.
- pink1 activates bcl2l1 by phosphorylation.
- bcl2l1 inhibits pgam5.
- pgam5 inhibits fundc1/fundc2 by dephosphorylation.
- fundc1/fundc2 binds gabarapl2 group (gabarapl2, map1lc3a, map1lc3b, map1lc3c, map1lc3cl, 133123898 [GABARAP], zgc:92606, 133130955 [GABARAP], 133132588 [GABARAP]).
- huwe1 activates the complex of ubb group + mfn2 group by ubiquitination.
- mul1/mul2/mul3 activates the complex of ubb group + mfn2 group by ubiquitination.
- 133119188 [USP15] inhibits mfn2 group.
- mfn2 group binds tax1bp1b/tax1bp1a, sqstm1, calcoco2 and optn/133119092 [OPTN].
- calcoco2 binds gabarapl2 group.
- sqstm1 binds gabarapl2 group.
- tax1bp1b/tax1bp1a binds gabarapl2 group.
- optn/133119092 [OPTN] binds gabarapl2 group.
- 133140611 [USP30] inhibits mfn2 group.
- csnk2a2b group (csnk2a2b, csnk2a1, csnk2b, 133109688 [CSNK2A], 133130952 [CSNK2A], zgc:86598, 133135560 [CSNK2B]) inhibits fundc1/fundc2 by phosphorylation.
- 133109528 [SRC]/133138316 [SRC] inhibits fundc1/fundc2 by phosphorylation.
- ulk1a/ulk1b activates fundc1/fundc2 and bnip3/133117891 [BNIP3]/zgc:73226 by phosphorylation.
- bnip3/133117891 [BNIP3]/zgc:73226 binds gabarapl2 group.
- eif2ak3 activates eif2s1a by phosphorylation.
- eif2s1a activates atf4b/atf4a.
- atf4b/atf4a induces expression of prkn.
- nras group (nras, mrasa, rras, rras2, zgc:55558, 133118807 [KRAS], 133111440 [RRAS2]) indirectly activates hif1al/hif1aa/133129177 [HIF1A].
- hif1al/hif1aa/133129177 [HIF1A] induces expression of bnip3/133117891 [BNIP3]/zgc:73226.
- mapk8b group (mapk8b, mapk8a, mapk10, 133123866 [JNK], 133132199 [JNK]) activates june/jun by phosphorylation.
- rela/133133906 [RELA] represses expression of bnip3/133117891 [BNIP3]/zgc:73226.
- fkbp8/fkbp16/133128718 [FKBP8] binds gabarapl2 group.
- mul1/mul2/mul3 binds gabarapl2 group.
- samm50l/133135192 [SAM50] binds gabarapl2 group.
- phb2b binds gabarapl2 group.
- nlrx1 binds gabarapl2 group.
- mtx2/mtx1b/mtx3 binds gabarapl2 group.
- rabgef1l/rabgef1/133141332 [RABGEF1] activates rab5ab group (rab5ab, rab5aa, rab5b, rab5c, 133109891 [RAB5B]).
- The complex of mon1a/mon1ba + ccz1 activates rab7b group (rab7b, 133109872 [RAB7A], 133138192 [RAB7A], zgc:100918).
- prkn indirectly activates mitfa and tfe3a.
- fis1 activates tbc1d15/tbc1d17/si:dkey-238d18.4.
- tbc1d15/tbc1d17/si:dkey-238d18.4 activates rab7b group.

[Genes]
- 133125709: ubiquitin-ribosomal protein eL40 fusion protein [K02927]
- 133128521: ubiquitin-ribosomal protein eL40 fusion protein [K02927]
- 133118705: ubiquitin-ribosomal protein eS31 fusion protein-like [K02977]
- 133122153: ubiquitin-ribosomal protein eS31 fusion protein [K02977]
- 133109688: casein kinase II subunit alpha [K03097; EC 2.7.11.1]
- csnk2a2b (133111691): (RefSeq) casein kinase II subunit alpha' [K03097; EC 2.7.11.1]
- 133130952: casein kinase II subunit alpha'-like isoform X1 [K03097; EC 2.7.11.1]
- csnk2a1 (133136332): (RefSeq) casein kinase II subunit alpha isoform X1 [K03097; EC 2.7.11.1]
- zgc:86598 (133137889): (RefSeq) STKc_CK2_alpha domain-containing protein [K03097; EC 2.7.11.1]
- 133135560: casein kinase II subunit beta [K03115]
- csnk2b (133136162): (RefSeq) casein kinase II subunit beta [K03115]
- eif2s1a (133131075): translation initiation factor 2 subunit 1 [K03237]
- atf4b (133113958): cyclic AMP-dependent transcription factor ATF-4 [K04374]
- atf4a (133122797): cyclic AMP-dependent transcription factor ATF-4 [K04374]
- mapk8b (133114336): (RefSeq) mitogen-activated protein kinase 8 isoform X1 [K04440; EC 2.7.11.24]
- mapk8a (133118508): (RefSeq) mitogen-activated protein kinase 8 isoform X1 [K04440; EC 2.7.11.24]
- 133123866: LOW QUALITY PROTEIN: mitogen-activated protein kinase 9-like [K04440; EC 2.7.11.24]
- 133132199: mitogen-activated protein kinase 9-like isoform X1 [K04440; EC 2.7.11.24]
- mapk10 (133141704): (RefSeq) mitogen-activated protein kinase 10 isoform X1 [K04440; EC 2.7.11.24]
- june (133105448): transcription factor AP-1 [K04448]
- jun (133126467): transcription factor AP-1 [K04448]
- 133124472: cellular tumor antigen p53-like isoform X1 [K04451]
- tp53 (133132365): (RefSeq) cellular tumor antigen p53 isoform X1 [K04451]
- 133112099: E3 ubiquitin-protein ligase SIAH1 [K04506; EC 2.3.2.27]
- siah1 (133130832): E3 ubiquitin-protein ligase SIAH1 [K04506; EC 2.3.2.27]
- prkn (133118282): parkin [K04556; EC 2.3.2.31]
- bcl2l1 (133109765): (RefSeq) bcl-2-like protein 1 [K04570]
- 133122000: E3 ubiquitin-protein ligase SMURF1 isoform X1 [K04678; EC 2.3.2.26]
- sp1 (133110249): transcription factor Sp1 [K04684]
- 133138158: transcription factor Sp1 [K04684]
- rela (133123925): transcription factor p65 [K04735]
- 133133906: transcription factor p65 [K04735]
- pink1 (133139058): (RefSeq) serine/threonine-protein kinase PINK1, mitochondrial [K05688; EC 2.7.11.1]
- 133109528: proto-oncogene tyrosine-protein kinase Src-like isoform X1 [K05704; EC 2.7.10.2]
- 133138316: proto-oncogene tyrosine-protein kinase Src isoform X1 [K05704; EC 2.7.10.2]
- mfn2 (133138907): mitofusin 2 [K06030; EC 3.6.5.-]
- samm50l (133119364): outer membrane protein insertion porin family [K07277]
- 133135192: outer membrane protein insertion porin family [K07277]
- zgc:55558 (133113889): GTPase KRas [K07827]
- 133118807: GTPase KRas [K07827]
- nras (133138447): GTPase NRas [K07828]
- 133111440: Ras-related protein R-Ras2 [K07830]
- rras (133115432): Ras-related protein R-Ras2 [K07830]
- rras2 (133130660): Ras-related protein R-Ras2 [K07830]
- mrasa (133123839): Ras-related protein M-Ras [K07831]
- 133114402: mitochondrial Rho GTPase 1 [K07870; EC 3.6.5.-]
- rhot1b (133119407): mitochondrial Rho GTPase 1 [K07870; EC 3.6.5.-]
- 133114752: mitochondrial Rho GTPase 2 [K07871; EC 3.6.5.-]
- rhot2 (133121504): mitochondrial Rho GTPase 2 [K07871; EC 3.6.5.-]
- rab5ab (133130993): Ras-related protein Rab-5A [K07887]
- rab5aa (133136855): Ras-related protein Rab-5A [K07887]
- 133109891: Ras-related protein Rab-5B [K07888]
- rab5b (133123737): Ras-related protein Rab-5B [K07888]
- rab5c (133122482): Ras-related protein Rab-5C [K07889]
- 133109872: Ras-related protein Rab-7A [K07897; EC 3.6.5.2]
- 133138192: Ras-related protein Rab-7A [K07897; EC 3.6.5.2]
- rab7b (133140386): Ras-related protein Rab-7A [K07897; EC 3.6.5.2]
- zgc:100918 (133142114): Ras-related protein Rab-7A [K07897; EC 3.6.5.2]
- hif1al (133107669): hypoxia-inducible factor 1 alpha [K08268]
- hif1aa (133128247): hypoxia-inducible factor 1 alpha [K08268]
- 133129177: hypoxia-inducible factor 1 alpha [K08268]
- becn1 (133121702): beclin [K08334]
- gabarapl2 (133111412): GABA(A) receptor-associated protein [K08341]
- 133123898: GABA(A) receptor-associated protein [K08341]
- zgc:92606 (133130614): GABA(A) receptor-associated protein [K08341]
- 133130955: GABA(A) receptor-associated protein [K08341]
- 133132588: GABA(A) receptor-associated protein [K08341]
- 133108392: ubiquitin B/C [K08770]
- ubb (133132772): ubiquitin B/C [K08770]
- ubc (133141769): ubiquitin B/C [K08770]
- eif2ak3 (133131286): (RefSeq) eukaryotic translation initiation factor 2-alpha kinase 3 [K08860; EC 2.7.11.1]
- tfe3a (133138288): transcription factor E3 [K09105]
- foxo3b (133128169): forkhead box protein O3 [K09408]
- foxo3a (133140305): forkhead box protein O3 [K09408]
- mitfa (133109707): microphthalmia-associated transcription factor [K09455]
- fkbp8 (133126892): FK506-binding protein 8 [K09574; EC 5.2.1.8]
- 133128718: FK506-binding protein 8 [K09574; EC 5.2.1.8]
- fkbp16 (133131551): FK506-binding protein 8 [K09574; EC 5.2.1.8]
- map1lc3a (133110344): microtubule-associated protein 1 light chain [K10435]
- map1lc3b (133111407): microtubule-associated protein 1 light chain [K10435]
- map1lc3c (133122313): microtubule-associated protein 1 light chain [K10435]
- map1lc3cl (133124767): microtubule-associated protein 1 light chain [K10435]
- huwe1 (133138162): E3 ubiquitin-protein ligase HUWE1 [K10592; EC 2.3.2.26]
- 133131485: E3 ubiquitin-protein ligase AMFR [K10636; EC 2.3.2.36]
- tomm40 (133128104): mitochondrial import receptor subunit TOM40 [K11518]
- si:dkey-71l1.1 (133134108): mitochondrial import receptor subunit TOM40 [K11518]
- 133137041: mitochondrial import receptor subunit TOM40 [K11518]
- 133140611: ubiquitin carboxyl-terminal hydrolase 30 [K11851; EC 3.4.19.12]
- arih1 (133111362): ariadne-1 [K11968; EC 2.3.2.31]
- 133130780: ariadne-1 [K11968; EC 2.3.2.31]
- nlrx1 (133107794): NLR family member X1 [K12653]
- zgc:136908 (133122858): transitional endoplasmic reticulum ATPase [K13525]
- vcp (133140432): transitional endoplasmic reticulum ATPase [K13525]
- 133142359: transitional endoplasmic reticulum ATPase [K13525]
- sqstm1 (133124637): sequestosome 1 [K14381]
- bnip3 (133116240): BCL2/adenovirus E1B 19 kDa protein-interacting protein 3 [K15464]
- 133117891: BCL2/adenovirus E1B 19 kDa protein-interacting protein 3 [K15464]
- zgc:73226 (133141831): BCL2/adenovirus E1B 19 kDa protein-interacting protein 3 [K15464]
- pgam5 (133140482): serine/threonine-protein phosphatase PGAM5 [K15637; EC 3.1.3.16]
- mul1 (133110308): E3 ubiquitin-protein ligase MUL1 [K15688; EC 2.3.2.27]
- mul2 (133128793): E3 ubiquitin-protein ligase MUL1 [K15688; EC 2.3.2.27]
- mul3 (133129233): E3 ubiquitin-protein ligase MUL1 [K15688; EC 2.3.2.27]
- phb2b (133127421): prohibitin 2 [K17081]
- tomm70 (133124409): mitochondrial import receptor subunit TOM70 [K17768]
- tomm7 (133137906): mitochondrial import receptor subunit TOM7 [K17771]
- mtx2 (133124703): metaxin [K17776]
- mtx1b (133137956): metaxin [K17776]
- mtx3 (133140329): metaxin [K17776]
- atg9a (133124900): autophagy-related protein 9 [K17907]
- atg9b (133137301): autophagy-related protein 9 [K17907]
- fis1 (133124584): mitochondrial fission 1 protein [K17969]
- fundc1 (133116190): FUN14 domain-containing protein 1 [K17986]
- fundc2 (133133064): FUN14 domain-containing protein 1 [K17986]
- tbc1d17 (133115060): TBC1 domain family member 17 [K19945]
- 133119092: optineurin [K19946]
- optn (133135816): optineurin [K19946]
- rabgef1l (133108641): Rab5 GDP/GTP exchange factor [K20131]
- rabgef1 (133133067): Rab5 GDP/GTP exchange factor [K20131]
- 133141332: Rab5 GDP/GTP exchange factor [K20131]
- tbc1d15 (133119216): TBC1 domain family member 15 [K20168]
- si:dkey-238d18.4 (133126439): TBC1 domain family member 15 [K20168]
- mon1a (133110038): vacuolar fusion protein MON1 [K20195]
- mon1ba (133139118): vacuolar fusion protein MON1 [K20195]
- 133119188: ubiquitin carboxyl-terminal hydrolase 15 [K21343; EC 3.4.19.12]
- tax1bp1b (133127415): Tax1-binding protein 1 [K21347]
- tax1bp1a (133136456): Tax1-binding protein 1 [K21347]
- calcoco2 (133119069): calcium-binding and coiled-coil domain-containing protein 2 [K21348]
- 133126934: mitofusin-1-like isoform X1 [K21356; EC 3.6.5.-]
- 133129363: mitofusin-1-like isoform X1 [K21356; EC 3.6.5.-]
- ulk1a (133140486): (RefSeq) serine/threonine-protein kinase ULK1a isoform X1 [K21357; EC 2.7.11.1]
- ulk1b (133141496): (RefSeq) LOW QUALITY PROTEIN: serine/threonine-protein kinase ULK1 [K21357; EC 2.7.11.1]
- ccz1 (133122885): vacuolar fusion protein CCZ1, animal type [K27045]
